# beta-Alanine metabolism - Campylobacter sputorum
KEGG pathway cspf00410
Organism: Campylobacter sputorum (Prokaryotes > Bacteria > Campylobacterota > Campylobacter)
Genes are placed on KEGG's reference pathway by orthology. The organism may not use every step.
Class: Metabolism > Metabolism of other amino acids

[Reactions]
  beta-Alanine => Pantothenate. ATP + (R)-Pantoate + beta-Alanine <=> AMP + Diphosphate + Pantothenate (R02473, EC 6.3.2.1). Catalysed by pantoate--beta-alanine ligase: panC (CSF_1286).
  L-Aspartate => beta-Alanine. L-Aspartate <=> beta-Alanine + CO2 (R00489, EC 4.1.1.11). Catalysed by aspartate 1-decarboxylase: panD (CSF_1753).
  3-Aminopropanal => beta-Alanine. 3-Aminopropanal + NAD+ + H2O <=> beta-Alanine + NADH + H+ (R00904, EC 1.2.1.3). Catalysed by aldehyde dehydrogenase (NAD+): aldB (CSF_0503).
  4-Aminobutyraldehyde => 4-Aminobutanoate. 4-Aminobutyraldehyde + NAD+ + H2O <=> 4-Aminobutanoate + NADH + H+ (R02549, EC 1.2.1.3). Catalysed by aldehyde dehydrogenase (NAD+): aldB.

[Compounds on the reference map, across all species]
Acetyl-CoA; L-Aspartate; Malonyl-CoA; beta-Alanine; Propanoyl-CoA; Uracil; L-Histidine; 3-Oxopropanoate; Spermidine; 4-Aminobutanoate; Malonate; Carnosine; 5,6-Dihydrouracil; 4-Aminobutyraldehyde; Spermine; Propynoate; Pantothenate; Propenoyl-CoA; 1,3-Diaminopropane; 3-Hydroxypropanoate; N-Acetyl-beta-alanine; beta-Alanyl-N(pi)-methyl-L-histidine; beta-Alanyl-CoA; 3-Ureidopropionate; D-4'-Phosphopantothenate; Quinolinate; beta-Alanyl-L-arginine; beta-Alanyl-L-lysine; 3-Aminopropanal; 3-Hydroxypropionyl-CoA; beta-Nitropropanoate; 3-Aminopropiononitrile

[Related pathways]
  Fatty acid biosynthesis; Pyrimidine metabolism; Alanine, aspartate and glutamate metabolism; Arginine and proline metabolism; Cyanoamino acid metabolism; Propanoate metabolism; Pantothenate and CoA biosynthesis
